A KEGG organism pathway
Organism: Mycolicibacterium madagascariense (Prokaryotes > Bacteria > Actinomycetota > Mycolicibacterium)
Derived from the reference map by orthology, which does not show that the pathway is active here.

Reactions
* UDP-N-acetyl-alpha-D-glucosamine => UDP-N-acetyl-3-(1-carboxyvinyl)-D-glucosamine. Phosphoenolpyruvate + UDP-N-acetyl-alpha-D-glucosamine <=> UDP-N-acetyl-3-(1-carboxyvinyl)-D-glucosamine + Orthophosphate (R00660, EC 2.5.1.7). Catalysed by UDP-N-acetylglucosamine 1-carboxyvinyltransferase: murA (MMAD_40420).
* UDP-N-acetyl-3-(1-carboxyvinyl)-D-glucosamine => UDP-N-acetylmuramate. UDP-N-acetylmuramate + NAD+ <=> UDP-N-acetyl-3-(1-carboxyvinyl)-D-glucosamine + NADH + H+ (R03191, EC 1.3.1.98). Catalysed by UDP-N-acetylmuramate dehydrogenase: murB (MMAD_08460).
* UDP-N-acetylmuramate => UDP-N-acetylmuramoyl-L-alanine. ATP + UDP-N-acetylmuramate + L-Alanine <=> ADP + Orthophosphate + UDP-N-acetylmuramoyl-L-alanine (R03193, EC 6.3.2.8). Catalysed by UDP-N-acetylmuramate--alanine ligase: murC (MMAD_34240).
* UDP-N-acetylmuramoyl-L-alanyl-gamma-D-glutamyl-L-lysine + D-Alanyl-D-alanine => UDPMurNAc(oyl-L-Ala-D-gamma-Glu-L-Lys-D-Ala-D-Ala). ATP + UDP-N-acetylmuramoyl-L-alanyl-gamma-D-glutamyl-L-lysine + D-Alanyl-D-alanine <=> ADP + Orthophosphate + UDPMurNAc(oyl-L-Ala-D-gamma-Glu-L-Lys-D-Ala-D-Ala) (R04573, EC 6.3.2.10). Catalysed by UDP-N-acetylmuramoyl-tripeptide--D-alanyl-D-alanine ligase: murF (MMAD_34280).
* UDPMurNAc(oyl-L-Ala-D-gamma-Glu-L-Lys-D-Ala-D-Ala) + di-trans,poly-cis-Undecaprenyl phosphate => MurAc(oyl-L-Ala-D-gamma-Glu-L-Lys-D-Ala-D-Ala)-diphospho-undecaprenol. UDPMurNAc(oyl-L-Ala-D-gamma-Glu-L-Lys-D-Ala-D-Ala) + di-trans,poly-cis-Undecaprenyl phosphate <=> UMP + MurAc(oyl-L-Ala-D-gamma-Glu-L-Lys-D-Ala-D-Ala)-diphospho-undecaprenol (R05629, EC 2.7.8.13). Catalysed by phospho-N-acetylmuramoyl-pentapeptide-transferase: mraY (MMAD_34270).
* MurAc(oyl-L-Ala-D-gamma-Glu-L-Lys-D-Ala-D-Ala)-diphospho-undecaprenol => Undecaprenyl-diphospho-N-acetylmuramoyl-(N-acetylglucosamine)-L-alanyl-gamma-D-glutamyl-L-lysyl-D-alanyl-D-alanine. MurAc(oyl-L-Ala-D-gamma-Glu-L-Lys-D-Ala-D-Ala)-diphospho-undecaprenol + UDP-N-acetyl-alpha-D-glucosamine <=> Undecaprenyl-diphospho-N-acetylmuramoyl-(N-acetylglucosamine)-L-alanyl-gamma-D-glutamyl-L-lysyl-D-alanyl-D-alanine + UDP (R05662, EC 2.4.1.227). Catalysed by UDP-N-acetylglucosamine--N-acetylmuramyl-(pentapeptide) pyrophosphoryl-undecaprenol N-acetylglucosamine transferase: MMAD_33470, murG (MMAD_34250).
* Undecaprenyl-diphospho-N-acetylmuramoyl-(N-acetylglucosamine)-L-alanyl-gamma-D-glutamyl-L-lysyl-D-alanyl-D-alanine => Undecaprenyl-diphospho-N-acetylmuramoyl-(N-acetylglucosamine)-L-alanyl-D-isoglutaminyl-L-lysyl-D-alanyl-D-alanine. ATP + Undecaprenyl-diphospho-N-acetylmuramoyl-(N-acetylglucosamine)-L-alanyl-gamma-D-glutamyl-L-lysyl-D-alanyl-D-alanine + Ammonia <=> ADP + Orthophosphate + Undecaprenyl-diphospho-N-acetylmuramoyl-(N-acetylglucosamine)-L-alanyl-D-isoglutaminyl-L-lysyl-D-alanyl-D-alanine (R05030, EC 6.3.5.13). Catalysed by lipid II isoglutaminyl synthase (glutamine-hydrolysing): MMAD_50310; lipid II isoglutaminyl synthase (glutamine-hydrolysing): MMAD_50300.
* UDP-N-acetylmuramoyl-L-alanyl-D-glutamate => UDP-N-acetylmuramoyl-L-alanyl-gamma-D-glutamyl-meso-2,6-diaminopimelate. ATP + UDP-N-acetylmuramoyl-L-alanyl-D-glutamate + meso-2,6-Diaminoheptanedioate <=> ADP + Orthophosphate + UDP-N-acetylmuramoyl-L-alanyl-gamma-D-glutamyl-meso-2,6-diaminopimelate (R02788, EC 6.3.2.13). Catalysed by UDP-N-acetylmuramoyl-L-alanyl-D-glutamate--2,6-diaminopimelate ligase: murE (MMAD_34290).
* UDP-N-acetylmuramoyl-L-alanyl-gamma-D-glutamyl-meso-2,6-diaminopimelate + D-Alanyl-D-alanine => UDP-N-acetylmuramoyl-L-alanyl-D-glutamyl-6-carboxy-L-lysyl-D-alanyl-D-alanine. ATP + UDP-N-acetylmuramoyl-L-alanyl-gamma-D-glutamyl-meso-2,6-diaminopimelate + D-Alanyl-D-alanine <=> ADP + Orthophosphate + UDP-N-acetylmuramoyl-L-alanyl-D-glutamyl-6-carboxy-L-lysyl-D-alanyl-D-alanine (R04617, EC 6.3.2.10). Catalysed by UDP-N-acetylmuramoyl-tripeptide--D-alanyl-D-alanine ligase: murF.
* UDP-N-acetylmuramoyl-L-alanyl-D-glutamyl-6-carboxy-L-lysyl-D-alanyl-D-alanine + di-trans,poly-cis-Undecaprenyl phosphate => Undecaprenyl-diphospho-N-acetylmuramoyl-L-alanyl-D-glutamyl-meso-2,6-diaminopimeloyl-D-alanyl-D-alanine. UDP-N-acetylmuramoyl-L-alanyl-D-glutamyl-6-carboxy-L-lysyl-D-alanyl-D-alanine + di-trans,poly-cis-Undecaprenyl phosphate <=> UMP + Undecaprenyl-diphospho-N-acetylmuramoyl-L-alanyl-D-glutamyl-meso-2,6-diaminopimeloyl-D-alanyl-D-alanine (R05630, EC 2.7.8.13). Catalysed by phospho-N-acetylmuramoyl-pentapeptide-transferase: mraY.
* Undecaprenyl-diphospho-N-acetylmuramoyl-L-alanyl-D-glutamyl-meso-2,6-diaminopimeloyl-D-alanyl-D-alanine => Undecaprenyl-diphospho-N-acetylmuramoyl-(N-acetylglucosamine)-L-alanyl-D-glutamyl-meso-2,6-diaminopimeloyl-D-alanyl-D-alanine. Undecaprenyl-diphospho-N-acetylmuramoyl-L-alanyl-D-glutamyl-meso-2,6-diaminopimeloyl-D-alanyl-D-alanine + UDP-N-acetyl-alpha-D-glucosamine <=> Undecaprenyl-diphospho-N-acetylmuramoyl-(N-acetylglucosamine)-L-alanyl-D-glutamyl-meso-2,6-diaminopimeloyl-D-alanyl-D-alanine + UDP (R05032, EC 2.4.1.227). Catalysed by UDP-N-acetylglucosamine--N-acetylmuramyl-(pentapeptide) pyrophosphoryl-undecaprenol N-acetylglucosamine transferase: MMAD_33470, murG.
* UDP-N-acetylmuramoyl-L-alanine => UDP-N-acetyl-alpha-D-muramoyl-L-alanyl-L-glutamate. ATP + UDP-N-acetylmuramoyl-L-alanine + L-Glutamate <=> ADP + Orthophosphate + UDP-N-acetyl-alpha-D-muramoyl-L-alanyl-L-glutamate (R12272, EC 6.3.2.53). Catalysed by UDP-N-acetylmuramoyl-L-alanine---L-glutamate ligase: murD (MMAD_25840).
* UDP-N-acetyl-alpha-D-muramoyl-L-alanyl-L-glutamate => UDP-N-acetylmuramoyl-L-alanyl-D-glutamate. ATP + UDP-N-acetyl-alpha-D-muramoyl-L-alanyl-L-glutamate + H2O <=> AMP + Diphosphate + UDP-N-acetylmuramoyl-L-alanyl-D-glutamate (R12271, EC 5.1.1.23). Catalysed by UDP-N-acetyl-alpha-D-muramoyl-L-alanyl-L-glutamate epimerase: MMAD_25830.
* UDP-N-acetyl-3-(1-carboxyvinyl)-D-glucosamine => UDP-N-acetylmuramate. UDP-N-acetylmuramate + NADP+ <=> UDP-N-acetyl-3-(1-carboxyvinyl)-D-glucosamine + NADPH + H+ (R03192, EC 1.3.1.98). Catalysed by UDP-N-acetylmuramate dehydrogenase: murB.
* D-Alanine <=> D-Alanyl-D-alanine. ATP + 2 D-Alanine <=> ADP + Orthophosphate + D-Alanyl-D-alanine (R01150, EC 6.3.2.4). Catalysed by D-alanine-D-alanine ligase: MMAD_33630, ddl (MMAD_21100).
* di-trans,poly-cis-Undecaprenyl diphosphate => di-trans,poly-cis-Undecaprenyl phosphate. di-trans,poly-cis-Undecaprenyl diphosphate + H2O <=> di-trans,poly-cis-Undecaprenyl phosphate + Orthophosphate (R05627, EC 3.6.1.27). Catalysed by undecaprenyl-diphosphatase: uppP (MMAD_33860), bacA_2 (MMAD_53970).

Other genes on the map
* pbpB (MMAD_34300): penicillin-binding protein PbpB [K03587; EC 3.4.16.4]
* pbpA (MMAD_54160): penicillin-binding protein A [K05364]
* dacB1 (MMAD_13230): D-alanyl-D-alanine carboxypeptidase [K07258; EC 3.4.16.4]
* MMAD_21400: D-alanyl-D-alanine carboxypeptidase [K07258; EC 3.4.16.4]
* dacB2 (MMAD_21410): D-alanyl-D-alanine carboxypeptidase [K07258; EC 3.4.16.4]
* dacB (MMAD_49230): D-alanyl-D-alanine carboxypeptidase [K07259; EC 3.4.16.4, 3.4.21.-]
* MMAD_19270: D-alanyl-D-alanine carboxypeptidase [K07260; EC 3.4.17.14]

This pathway is Peptidoglycan biosynthesis - Mycolicibacterium madagascariense.
KEGG pathway mmag00550
Class: Metabolism > Glycan biosynthesis and metabolism
